Pyridoxal 5'-phosphate salvage in Niastella vici

Class: Cofactor metabolism. Proteins placed by automatic annotation (unreviewed entries).

Sub-pathway: pyridoxal 5'-phosphate from pyridoxine 5'-phosphate
Step 1 of 1: pyridoxal 5'-phosphate synthase (EC 1.4.3.5). Genes: pdxH (A3860_14565, A0A1V9G5P4)
  pyridoxine 5'-phosphate + O2 = pyridoxal 5'-phosphate + H2O2 [RHEA:15149]
  pyridoxamine 5'-phosphate + O2 + H2O = pyridoxal 5'-phosphate + H2O2 + NH4(+) [RHEA:15817]
